Organism: Thalassospira xianhensis MCCC 1A02616. Proteins placed by automatic annotation (unreviewed entries).

Member: L-erythrulose-1-phosphate isomerase (EC 5.3.1.33). Genes: tpiA (TH5_05245, A0A367UIJ7)
  L-erythrulose 1-phosphate = D-erythrulose 4-phosphate [RHEA:49588]

Pathway: erythritol degradation (carbohydrate metabolism) in Thalassospira xianhensis MCCC 1A02616.
